Heparan sulfate biosynthesis in Piliocolobus tephrosceles

Class: Glycan metabolism. Proteins placed by automatic annotation (unreviewed entries).

Member: [heparan sulfate]-glucosamine N-sulfotransferase (EC 2.8.2.8). Genes: NDST1 (A0A8C9HAZ2)
  alpha-D-glucosaminyl-[heparan sulfate](n) + 3'-phosphoadenylyl sulfate = N-sulfo-alpha-D-glucosaminyl-[heparan sulfate](n) + adenosine 3',5'-bisphosphate + 2 H(+) [RHEA:21980]
Member: protein xylosyltransferase (EC 2.4.2.26). Genes: XYLT1 (A0A8C9HT89), XYLT2 (A0A8C9IQZ6)
  L-seryl-[protein] + UDP-alpha-D-xylose = 3-O-(beta-D-xylosyl)-L-seryl-[protein] + UDP + H(+) [RHEA:50192]
Other members. Genes: LOC111547876 (A0A8C9IA37), NDST3 (A0A8C9IEW8), NDST2 (A0A8C9ITP3)
